One subsystem of phaeogem Pleurocladia lacustris, a genome-scale metabolic model of Pleurocladia lacustris: 3 reactions and 33 genes.

- NADH [cytosol] + a ubiquinone [cytosol] + 5 H+ [cytosol] ⇌ 4 H+ [extracellular] + NAD+ [cytosol] + a ubiquinol [cytosol]. NADH dehydrogenase (ubiquinone-8 ), encoded by (P_lacustris_contig1256_1852_1) or (P_lacustris_contig703_13660_1) or (P_lacustris_contig98_16121_1) or (P_lacustris_contig587_12358_1) or (P_lacustris_contig112_973_1) or (P_lacustris_contig921_15654_1) or (P_lacustris_contig509_11441_1) or (P_lacustris_contig143_3002_1) or (P_lacustris_contig1224_1676_1) or (P_lacustris_contig1092_762_1) or (P_lacustris_contig541_11841_1) or (P_lacustris_contig25_7498_1) or (P_lacustris_contig180_4881_1) or (P_lacustris_contig1358_2530_1) or (P_lacustris_contig292_8418_1) or (P_lacustris_contig88_15273_1) or (P_lacustris_contig211_6188_1) or (P_lacustris_contig173_4568_1) or (P_lacustris_contig858_15075_1) or (P_lacustris_contig66_13196_1) or (P_lacustris_contig1305_2206_1) or (P_lacustris_contig769_14279_1) or (P_lacustris_contig1057_529_1 and P_lacustris_contig1256_1848_1) or (P_lacustris_contig423_10320_1) or (P_lacustris_contig405_10077_1) or (P_lacustris_contig1_24_1).
- 2 a ubiquinol + dioxygen → 2 a ubiquinone + 2 H2O in the cytosol. cyanide-insensitive oxidase, encoded by (P_lacustris_contig440_10553_1) or (P_lacustris_contig205_5956_1).
- a ubiquinone + succinate → a ubiquinol + fumarate in the cytosol. succinate dehydrogenase (ubiquinone), encoded by (P_lacustris_contig885_15327_1) or (P_lacustris_contig98_16116_1) or (P_lacustris_contig17_4415_1) or (P_lacustris_contig670_13314_1).

Subsystem: aerobic respiration III (alternative oxidase pathway)